Nicotinate and nicotinamide metabolism - Chitinirhabdus sediminis
KEGG pathway cses00760
Organism: Chitinirhabdus sediminis (Prokaryotes > Bacteria > Betaproteobacteria > Chitinirhabdus)
Derived from the reference map by orthology, which does not show that the pathway is active here.
Only part of this genome's gene assignments is listed here.
Class: Metabolism > Metabolism of cofactors and vitamins

Reactions:
Iminoaspartate => Quinolinate. Quinolinate + 2 H2O + Orthophosphate <=> Iminoaspartate + Glycerone phosphate (R04292, EC 2.5.1.72). Catalysed by quinolinate synthase: nadA (ACTSKR_13095).
